pAo_NRRL_3483 (panAsp-GEM): Mevalonate pathway
Organism: Aspergillus oryzae
14 reactions and 20 genes.

- H2O + 1-monoglycerides → 0.272 palmitate + 0.0051 hexadecenoate + 0.0304 stearate + 0.1534 oleic acid + 0.5573 linoleate + 0.0404 octadecatrienoic acid + glycerol in the cytoplasm. Acylglycerol lipase (EC 3.1.1.23), no gene assigned.
- H2O + 1-monoglycerides → free fatty acids + glycerol in the cytoplasm. Acylglycerol lipase (EC 3.1.1.23), no gene assigned.
- 2 acetyl-CoA ⇌ acetoacetyl-CoA + CoA in the peroxisome. Acetyl-CoA-acetyltransferase (EC 2.3.1.9), encoded by cluster_9393.
- CoA + (R)-mevalonate + 2 NADP(+) ⇌ (S)-3-hydroxy-3-methylglutaryl-CoA + 2 NADPH in the cytoplasm. HMG-CoA reductase (EC 1.1.1.34), encoded by cluster_217 or cluster_97.
- CoA + (S)-3-hydroxy-3-methylglutaryl-CoA ⇌ acetoacetyl-CoA + acetyl-CoA + H2O in the cytoplasm. Hydroxymethylglutaryl-CoA synthase (EC 2.3.3.10), encoded by cluster_1324 or cluster_4542.
- 2 acetyl-CoA ⇌ acetoacetyl-CoA + CoA in the cytoplasm. Acetyl-CoA-acetyltransferase (EC 2.3.1.9), encoded by cluster_7145.
- ATP + (R)-mevalonate → ADP + (R)-5-phosphomevalonate in the cytoplasm. Mevalonate kinase (EC 2.7.1.36), encoded by cluster_7218.
- ATP + (R)-5-phosphomevalonate → ADP + (R)-5-diphosphomevalonate in the cytoplasm. Phosphomevalonate kinase (EC 2.7.4.2), encoded by cluster_8679.
- ATP + (R)-5-diphosphomevalonate → ADP + CO2 + isopentenyl diphosphate + phosphate in the cytoplasm. Diphosphomevalonate decarboxylase (EC 4.1.1.33), encoded by cluster_10594.
- isopentenyl diphosphate ⇌ dimethylallyl diphosphate in the cytoplasm. Isopentenyl-diphosphate delta-isomerase (EC 5.3.3.2), encoded by cluster_2942.
- dimethylallyl diphosphate + isopentenyl diphosphate → geranyl diphosphate + diphosphate in the cytoplasm. Farnesyl-pyrophosphate synthetase (EC 2.5.1.1), encoded by cluster_11578.
- geranyl diphosphate + isopentenyl diphosphate → 2-trans,6-trans-farnesyl diphosphate + diphosphate in the cytoplasm. Farnesyl-pyrophosphate synthetase (EC 2.5.1.10), encoded by cluster_11578.
- 2-trans,6-trans-farnesyl diphosphate + isopentenyl diphosphate → geranylgeranyl diphosphate + diphosphate in the cytoplasm. Geranylgeranylpyrophosphate synthetase (EC 2.5.1.29), encoded by cluster_10810 or cluster_13079 or cluster_1439 or cluster_1636 or cluster_1648 or cluster_3100 or cluster_4305 or cluster_6343 or cluster_9270.
- 2-trans,6-trans-farnesyl diphosphate + isopentenyl diphosphate → diphosphate + 2-cis,6-trans,10-trans-geranylgeranyl diphosphate in the cytoplasm. Di-trans,poly-cis-decaprenylcistransferase (EC 2.5.1.31), no gene assigned.

Genes: cluster_9393, cluster_7145, cluster_1324, cluster_4542, cluster_217, cluster_97, cluster_7218, cluster_8679, cluster_10594, cluster_2942, cluster_11578, cluster_10810, cluster_13079, cluster_1439, cluster_1636, cluster_1648, cluster_3100, cluster_4305, cluster_6343, cluster_9270